Organism: Ramazzottius varieornatus. Proteins placed by automatic annotation (unreviewed entries).

Sub-pathway: L-asparagine from L-aspartate (L-Gln route)
Step 1 of 1: asparagine synthase (glutamine-hydrolyzing) (EC 6.3.5.4). Genes: RvY_05686 (RvY_05686-2, A0A1D1V1H2), RvY_05686 (RvY_05686-1, A0A1D1V4V6)
  L-aspartate + L-glutamine + ATP + H2O = L-asparagine + L-glutamate + AMP + diphosphate + H(+) [RHEA:12228]

Pathway: L-asparagine biosynthesis (amino-acid biosynthesis) in Ramazzottius varieornatus.
